Target: Tm4sf19
Organism: Mus musculus (translated from human by orthology)
Identifier: E9Q9H8
Protein name: Transmembrane 4 L6 family member 19

Regulation collected from pathway and interaction resources:
1. Ar (Androgen receptor) regulates transcription of Tm4sf19 [HTRIdb; PMID 20610535]